Organism: Auxenochlorella protothecoides
Source: PlantRegMap
Method: promoter scan with the factor's binding motif, no further support

Genes with the motif in their promoter (56):
F751_2062 F751_6275 F751_5604 F751_0783 F751_3027 F751_2990 F751_2674 F751_3067 F751_0032 F751_4248 F751_4226 F751_5447 F751_6899 F751_6259 F751_1273 F751_2762 F751_3625 F751_1272 F751_4621 F751_5422 F751_0160 F751_6247 F751_3066 F751_1695 F751_2633
F751_4599 F751_6867 F751_5438 F751_4008 F751_6490 F751_0087 F751_0308 F751_6988 F751_6508 F751_6776 F751_1134 F751_3808 F751_1415 F751_3882 F751_1867 F751_5717 F751_2619 F751_4246 F751_5413 F751_1613 F751_1386 F751_5439 F751_0314 F751_6260 F751_6276
F751_6557 F751_5603 F751_3954 F751_2988 F751_3626 F751_1416

Regulon: F751_1374 targets
Product: putative WRKY transcription factor 4
